Galactose metabolism in Miniimonas arenae

Class: Carbohydrate metabolism. Proteins placed by automatic annotation (unreviewed entries).

Member: UDP-glucose 4-epimerase (EC 5.1.3.2). Genes: galE (FH969_13845, A0A5C5B7U1), galE (FH969_12870, A0A5C5B857)
  UDP-alpha-D-glucose = UDP-alpha-D-galactose [RHEA:22168]
